Organism: Acer truncatum
Source: MapMan bin assignment (PLAZA 5.0)

Genes assigned to this bin (8):
Atru.chr9.1892, Atru.chr6.2595, Atru.chr9.1894, Atru.chr9.72, Atru.chr5.399, Atru.chr12.2327, Atru.chr11.1176, Atru.chr5.394

MapMan bin: Nutrient uptake > metal homeostasis > iron > chelation-based strategy uptake > ferric cation-chelator transporter (YSL)
Identifier: 25.4.2.2.2
Parent bin: Nutrient uptake > metal homeostasis > iron > chelation-based strategy uptake
